LPS lipid A biosynthesis in Gordonia spumicola

Class: Bacterial outer membrane biogenesis. Proteins placed by automatic annotation (unreviewed entries).

Member: glucosamine-1-phosphate N-acetyltransferase (EC 2.3.1.157); UDP-N-acetylglucosamine diphosphorylase (EC 2.7.7.23). Genes: glmU (nbrc107696_13530, A0A7I9V6J2)
  alpha-D-glucosamine 1-phosphate + acetyl-CoA = N-acetyl-alpha-D-glucosamine 1-phosphate + CoA + H(+) [RHEA:13725]
  N-acetyl-alpha-D-glucosamine 1-phosphate + UTP + H(+) = UDP-N-acetyl-alpha-D-glucosamine + diphosphate [RHEA:13509]
